Carbohydrate-active enzymes of one genome, by CAZy family (locus or protein name [GenBank protein]).
Glycoside Hydrolases (GH) in 30 proteins; GlycosylTransferases (GT) in 62 proteins; Polysaccharide Lyases (PL) in 1 proteins; Carbohydrate Esterases (CE) in 2 proteins; Carbohydrate-Binding Modules (CBM) in 7 proteins

GH3 (2): AB0A83_16265 (NagZ) [XCW77312.1]; AB0A83_14675 [XCW77012.1]
GH5 (1): AB0A83_19755 [XCW77969.1]
GH13 (1): AB0A83_08110 [XCW79626.1]
GH17 (1): AB0A83_03095 [XCW78659.1]
GH17+GT2 (1): AB0A83_04130 [XCW78859.1]
GH23 (4): AB0A83_07995 [XCW79603.1]; AB0A83_17990 [XCW77629.1]; AB0A83_18480 [XCW77724.1]; AB0A83_14830 [XCW77041.1]
GH23+CBM50+CBM50+CBM50 (1): AB0A83_02105 [XCW78486.1]
GH39 (2): AB0A83_05425 (fragment) [XCW79106.1]; AB0A83_06690 [XCW79348.1]
GH51 (1): AB0A83_08735 [XCW79745.1]
GH57 (2): AB0A83_07435 [XCW79493.1]; AB0A83_17915 [XCW77614.1]
GH73 (1): AB0A83_18990 (FlgJ) [XCW77821.1]
GH77 (1): AB0A83_07430 (MalQ) [XCW79492.1]
GH103 (2): AB0A83_19815 (MltB) [XCW77981.1]; AB0A83_20100 (MltB) [XCW78034.1]
GH108 (1): AB0A83_15740 [XCW77215.1]
GHnc (5): AB0A83_20360 [XCW78085.1]; AB0A83_08505 [XCW79699.1]; AB0A83_11995 [XCW76494.1]; AB0A83_20745 [XCW80146.1]; AB0A83_19185 (MltG) [XCW77860.1]
GT1 (2): AB0A83_19070 [XCW77837.1]; AB0A83_17640 [XCW80102.1]
GT2 (19): AB0A83_09475 (fragment) [XCW79887.1]; AB0A83_17190 [XCW77484.1]; AB0A83_00405 (PgaC) [XCW78161.1]; AB0A83_10865 [XCW76273.1]; AB0A83_20180 [XCW78050.1]; AB0A83_18585 [XCW77745.1]; AB0A83_03255 [XCW78688.1]; AB0A83_20195 [XCW78053.1]; AB0A83_16125 [XCW77284.1]; AB0A83_13390 [XCW76765.1]; AB0A83_20245 [XCW78063.1]; AB0A83_18580 [XCW77744.1]; AB0A83_13590 [XCW76804.1]; AB0A83_09480 [XCW79888.1]; AB0A83_09485 [XCW79889.1]; AB0A83_06700 [XCW79350.1]; AB0A83_18395 [XCW77708.1]; AB0A83_20250 [XCW78064.1]; AB0A83_13605 [XCW76807.1]
GT2+GT2+GT4 (1): AB0A83_03505 [XCW78736.1]
GT4 (17): AB0A83_05980 [XCW79210.1]; AB0A83_15300 [XCW77134.1]; AB0A83_20210 [XCW78056.1]; AB0A83_13880 [XCW76859.1]; AB0A83_15055 [XCW77085.1]; AB0A83_15065 [XCW77087.1]; AB0A83_15085 [XCW77091.1]; AB0A83_15040 [XCW77082.1]; AB0A83_08115 [XCW79627.1]; AB0A83_20205 [XCW78055.1]; AB0A83_15060 [XCW77086.1]; AB0A83_06710 [XCW79352.1]; AB0A83_18575 [XCW77743.1]; AB0A83_08295 [XCW79662.1]; AB0A83_15295 [XCW77133.1]; AB0A83_05420 [XCW79105.1]; AB0A83_20190 [XCW78052.1]
GT5 (1): AB0A83_07450 (GlgA) [XCW79496.1]
GT9 (4): AB0A83_05960 [XCW79206.1]; AB0A83_20260 [XCW78066.1]; AB0A83_13550 (WaaC) [XCW76797.1]; AB0A83_13555 (WaaF) [XCW76798.1]
GT19 (1): AB0A83_07160 (LpxB) [XCW79441.1]
GT26 (1): AB0A83_06715 [XCW79353.1]
GT28 (1): AB0A83_17000 (MurG) [XCW77447.1]
GT30 (1): AB0A83_14255 (WaaA) [XCW76932.1]
GT35 (1): AB0A83_01875 [XCW78443.1]
GT51 (3): AB0A83_03975 [XCW78829.1]; AB0A83_16055 (MrcB) [XCW77271.1]; AB0A83_17315 (MtgA) [XCW77505.1]
GT119 (2): AB0A83_19810 (RodA) [XCW77980.1]; AB0A83_17005 (FtsW) [XCW77448.1]
GT121 (1): AB0A83_20255 [XCW78065.1]
GTnc (5): AB0A83_05955 [XCW79205.1]; AB0A83_13385 [XCW76764.1]; AB0A83_20015 (fragment) [XCW78020.1]; AB0A83_08290 [XCW79661.1]; AB0A83_19075 (fragment) [XCW77838.1]
PLnc (1): AB0A83_13790 [XCW76842.1]
CE4+GH153 (1): AB0A83_00400 (PgaB) [XCW78160.1]
CE11 (1): AB0A83_16965 (LpxC) [XCW77441.1]
CBM48+GH13 (3): AB0A83_07445 (GlgB) [XCW79495.1]; AB0A83_17945 (GlgX) [XCW77620.1]; AB0A83_09790 (GlgX) [XCW79949.1]
CBM50 (2): AB0A83_01900 [XCW78448.1]; AB0A83_14370 [XCW76955.1]
CBM66 (1): AB0A83_02765 [XCW78608.1]

This is Methylomonas sp. HYX-M1.